Vav1
Organism: Mus musculus (translated from human by orthology)
Identifier: P27870
Protein name: Proto-oncogene vav

Regulation collected from pathway and interaction resources:
1. Grb2 (Growth factor receptor-bound protein 2) activates Vav1 [Adhesome, HINT, HPRD, InnateDB, IntAct, Li2012, Lit-BM-17, NetPath, SPIKE, Wang; PMID 10207103, 11406576, 15558030, 18692475, 7478592, 7809090, 8900182, 9013873, 16339550, 29997244, 31467278, 8647120, 7651724, 8621483, 16713569]
2. Cd28 (T-cell-specific surface glycoprotein CD28) acts on Vav1 [ACSN, TCRcuration; PMID 10426994, 11034388, 11907067, 1313950, 15197224, 15536084, 16713974, 22437870, 23109003, 26192618, 7523569, 9359474]
3. Lck (Proto-oncogene tyrosine-protein kinase LCK) activates Vav1 [ELM, HPRD, HPRD-phos, NetworKIN, PhosphoNetworks, PhosphoPoint, PhosphoSite, REACH, SIGNOR, SPIKE, Wang, iPTMnet, phosphoELM; PMID 17050525, 10669745, 15699036, 16285729, 17570479, 898671, 10636924, 15708849, 20028078, 24332539, 11955434, 11005864]
4. Rac2 activates Vav1 [Adhesome, HINT, HPRD, Lit-BM-17, NetPath, SPIKE, Wang; PMID 10592173, 10744696, 11287617, 11790798, 16397238, 18488041, 18511940, 8990121, 9601639, 18589439, 32203420, 10727406]
5. Zap70 (Tyrosine-protein kinase ZAP-70) activates Vav1 [BioGRID, HINT, HPRD, Li2012, PhosphoPoint, REACH, RLIMS-P, SIGNOR, SPIKE, TCRcuration, Wang; PMID 7798261, 9151714, 16339550, 23758320, 23620790, 10395678, 16189514, 11859198, 14757747, 15751964, 23109003]
6. Cbl (E3 ubiquitin-protein ligase CBL) inhibits Vav1 [Adhesome, BioGRID, HINT, HPRD, InnateDB, Li2012, Lit-BM-17, SPIKE, Wang; PMID 11313921, 11331248, 16356860, 18835194, 9200440, 12881521, 11133830, 16289966, 19635790, 16713569]
7. Syk (Tyrosine-protein kinase SYK) activates Vav1 [Adhesome, Cui2007, HINT, HPRD, InnateDB, Lit-BM-17, NetPath, PhosphoPoint, REACH, SIGNOR, SPIKE, Wang, iPTMnet; PMID 10592173, 11262396, 11331248, 8900182, 8986718, 9151714, 10092764, 19179667, 16189514]
8. Sh3bp2 acts on Vav1 [HINT, HPRD, IntAct, Lit-BM-17, NetPath, SPIKE, TCRcuration, Wang; PMID 11390470, 15345594, 17306257, 20439986, 15751964, 11859198, 14757747, 23109003]
9. Fyn (Tyrosine-protein kinase Fyn) activates Vav1 [ACSN, Adhesome, BioGRID, HPRD, Lit-BM-17, NCI-PID, PhosphoPoint, Reactome, SIGNOR, SPIKE, Wang; PMID 15699036, 9822663, 11262396, 15933714, 9438848, 11005864, 16713569]
10. Plcg1 (1-phosphatidylinositol 4,5-bisphosphate phosphodiesterase gamma-1) activates Vav1 [Adhesome, HPRD, Lit-BM-17, SPIKE, Wang; PMID 10592173, 11094073, 16467851, 17050525, 17054426, 9891995, 16713569]
11. Egfr (Epidermal growth factor receptor) activates Vav1 [CancerCellMap, Cui2007, HINT, HPRD, Li2012, Lit-BM-17, NetPath, PhosphoPoint, SPIKE, Wang; PMID 10938113, 22973453, 24658140, 25402006, 16273093]
12. Pik3r1 (Phosphatidylinositol 3-kinase regulatory subunit alpha) activates Vav1 [HINT, InnateDB, SPIKE, Wang; PMID 11331248, 17050525, 9162069, 9891995, 16713569]
13. Rhoa (Transforming protein RhoA) activates Vav1 [Adhesome, HINT, HPRD, SPIKE; PMID 10592173, 16397238, 18511940, 9601639, 32203420]
14. Abl1 (Tyrosine-protein kinase ABL1) activates Vav1 [Adhesome, HINT, IntAct, Lit-BM-17, PhosphoSite, SIGNOR, SignaLink3, iPTMnet; PMID 11790798, 19234221, 23325923, 23331499]
15. Lat (Linker for activation of T-cells family member 1) activates Vav1 [HINT, HPRD, Li2012, NetPath, SIGNOR, SPIKE, TCRcuration, Wang; PMID 11368773, 12186560, 16713569, 23109003]
16. Ptpn11 (Tyrosine-protein phosphatase non-receptor type 11) inhibits Vav1 [Adhesome, NCI-PID, Wang; PMID 10592173, 15933714, 9438848, 9822663]
17. Ptpn6 (Tyrosine-protein phosphatase non-receptor type 6) inhibits Vav1 [Adhesome, Cui2007, HPRD, SIGNOR, SPIKE, Wang; PMID 10592173, 8632004, 30567306, 16189514]
18. Cd19 (B-lymphocyte antigen CD19) activates Vav1 [BioGRID, Cui2007, HPRD, NetPath, SIGNOR, SPIKE, Wang; PMID 7528218, 10706702, 25673924]
19. Hras (GTPase HRas) activates Vav1 [Adhesome, HPRD, InnateDB, SPIKE; PMID 8289830, 8554611, 16713569]
20. Itk acts on Vav1 [SPIKE, TCRcuration, Wang; PMID 15661896, 12186560, 23109003]
21. Prkcq (Protein kinase C theta type) acts on Vav1 [HPRD, PhosphoPoint, SPIKE; PMID 10725744, 14673152, 21487479]
22. Src (Proto-oncogene tyrosine-protein kinase Src) activates Vav1 [Adhesome, Li2012, SIGNOR; PMID 1311423, 1531699, 28930674]
23. Tyk2 acts on Vav1 [HPRD, InnateDB, PhosphoPoint, SPIKE; PMID 10673353, 9038355, 16189514]
24. Vav2 (Guanine nucleotide exchange factor VAV2) acts on Vav1 [ACSN, NetPath; PMID 11080163, 12165654, 19858206]
25. Blnk (B-cell linker protein) activates Vav1 [Cui2007, HPRD, Li2012, NetPath, SPIKE, Wang; PMID 9697839, 16189514]
26. Dnm2 (Dynamin-2) activates Vav1 [Adhesome, HPRD, NetPath, SIGNOR, Wang; PMID 15696170, 23537630]
27. Erbb2 (Receptor tyrosine-protein kinase erbB-2) acts on Vav1 [HINT, PhosphoPoint, SPIKE; PMID 22973453, 16273093]
28. Erbb3 (Receptor tyrosine-protein kinase erbB-3) acts on Vav1 [HINT, PhosphoPoint, SPIKE; PMID 22973453, 16273093]
29. Insr (Insulin receptor) activates Vav1 [Adhesome, HPRD, PhosphoPoint, Wang; PMID 11094073, 7535775]
30. Jak2 (Tyrosine-protein kinase JAK2) acts on Vav1 [BioGRID, HPRD, PhosphoPoint; PMID 7530656, 9162069]
31. Mapk1 (Mitogen-activated protein kinase 1) activates Vav1 [Adhesome, HPRD, InnateDB, NetPath, PhosphoPoint, SPIKE, Wang; PMID 8900182, 9013873]
32. Mertk (Tyrosine-protein kinase Mer) activates Vav1 [HPRD, InnateDB, SignaLink3; PMID 12920122, 23331499]
33. Pik3ca (Phosphatidylinositol 4,5-bisphosphate 3-kinase catalytic subunit alpha isoform) activates Vav1 [Adhesome, Cui2007, Wang; PMID 11094073, 9891995]
34. Ptk2b (Protein-tyrosine kinase 2-beta) acts on Vav1 [Adhesome, HPRD, NetPath, PhosphoPoint, SPIKE, Wang; PMID 10867021, 16713569]
35. Raf1 (RAF proto-oncogene serine/threonine-protein kinase) acts on Vav1 [HPRD, PhosphoPoint, SPIKE; PMID 8900182, 16189514]
36. Socs1 (Suppressor of cytokine signaling 1) inhibits Vav1 [BioGRID, Cui2007, HPRD, NetPath, SIGNOR, Wang; PMID 10747851, 10022833]
37. Spi1 (Transcription factor PU.1) activates Vav1 [InnateDB, SPIKE, Wang; PMID 19747912, 11835402]
38. Bcr (Breakpoint cluster region protein) acts on Vav1 [HPRD, PhosphoPoint; PMID 11790798]
39. Btk (Tyrosine-protein kinase BTK) acts on Vav1 [HPRD, PhosphoPoint; PMID 9201297]
40. Cxcl12 (Stromal cell-derived factor 1) acts on Vav1 [BEL-Large-Corpus, Wang; PMID 19696767]
41. Hck (Tyrosine-protein kinase HCK) acts on Vav1 [HPRD, PhosphoPoint; PMID 9400828]
42. Il6st (Interleukin-6 receptor subunit beta) activates Vav1 [HPRD, InnateDB, NetPath, SPIKE, Wang; PMID 9013873]
43. Itgb2 activates Vav1 [Adhesome, Wang; PMID 19234221]
44. Met acts on Vav1 [HPRD, PhosphoPoint; PMID 15546961]
45. Nek3 (Serine/threonine-protein kinase Nek3) acts on Vav1 [HPRD, PhosphoPoint; PMID 15618286]
46. Ptpn12 (Tyrosine-protein phosphatase non-receptor type 12) inhibits Vav1 [Adhesome, Wang; PMID 16513648]
47. Tec activates Vav1 [Cui2007, HPRD, NetPath, PhosphoPoint, SPIKE, Wang; PMID 7651724]
48. Signalling regulators without a cited paper, each activates Vav1: B2m, Cd8a, Cd8b, Fcer1a, Fcer1g, Gna12, Gna13, Gnaq, Gnb1, Gngt1, H2-D1, H2-Q10, H2-Q7, H2-T5, Il6, Itgal, Jak1, Kitlg, Lmo4, Lpar3, Ms4a2, Plcg2, Ppp1r14a, Txk [Wang]; Hcst, Kit, Lyn [Cui2007, Wang]
49. Signalling regulators without a cited paper, each inhibits Vav1: Cd247, Cd3d, Cd3e, Ido1 [Wang]
50. Spi1 (Transcription factor PU.1) induces transcription of Vav1 [ARACNe-GTEx, DoRothEA-A, ENCODE-proximal, ExTRI, FANTOM4, GEREDB, HOCOMOCO, PAZAR, TFactS, DoRothEA confidence A; PMID 11835402]
51. Transcription factors without a cited paper, each regulates transcription of Vav1: Nfkb1 [HOCOMOCO, RegNetwork, TRED, DoRothEA confidence C]
52. Phosphorylation at Tyr142 by Lck [HPRD, KEA, PhosphoNetworks, PhosphoSite, SIGNOR, phosphoELM; PMID 10669745, 16285729]
53. Phosphorylation at Tyr160 by Lck [HPRD, KEA, PhosphoNetworks, PhosphoSite, SIGNOR, phosphoELM; PMID 10669745, 15699036, 16285729]
54. Phosphorylation at Tyr174 by Lck [HPRD, KEA, PhosphoNetworks, PhosphoSite, REACH, SIGNOR, phosphoELM; PMID 10669745, 17570479, 898671, 11955434]; Src [Li2012, PhosphoSite]; Abl1 [PhosphoSite]
55. Phosphorylation at Tyr267 by Abl1 [PhosphoSite]
56. Binding partners, no direction known: Arhgdia [HPRD, MPPI; PMID 10664460]; Arhgdib [HPRD, Lit-BM-17, MPPI, NetPath, SPIKE, Wang; PMID 10664460, 12386169]; Cblb [BioGRID, HPRD, Lit-BM-17, SPIKE; PMID 11857085, 9399639, 16189514]; Crk [Adhesome, HPRD, NetPath, SPIKE, Wang; PMID 8621483]; Cxcr4 [HPRD, Wang; PMID 15618472]; Epor [HPRD, SPIKE; PMID 9162069, 16713569]; Ezh2 [HPRD, Lit-BM-17, SPIKE; PMID 10780782, 8649418, 15882624, 16189514]; Gab2 [Cui2007, Wang]; Hnrnpk [HINT, HPRD, NetPath, SPIKE, Wang; PMID 7862126, 8051112, 15860232, 16713569]; Lcp2 [BioGRID, Cui2007, HINT, HPRD, InnateDB, IntAct, NetPath, SPIKE, Wang; PMID 8703037, 10347175, 11331248, 15388330, 21725281, 8673706, 9047237, 9846482, 9341187, 16189514]; Nck1 [NetPath, Wang; PMID 9846482]; Racgap1 [HPRD, SPIKE; PMID 10748082, 16189514]; Shb [HPRD, NetPath, SPIKE, Wang; PMID 12084069]; Shc1 [Adhesome, HPRD, Wang; PMID 11094073, 15688026]; Siah2 [HPRD, Lit-BM-17, SPIKE; PMID 10207103, 16713569]; Sla [HPRD, SPIKE; PMID 10662792, 16189514]; Tuba4a [HPRD, NetPath; PMID 8530437]; Tubb5 [BioGRID, HPRD, NetPath; PMID 9880513, 8530437]; Vav1 [HINT, NetPath; PMID 18589439, 20141838, 10727406, 12386169, 19858206, 7651724, 8530437, 8621483, 9013873]; Xrcc6 [HPRD, Lit-BM-17, SPIKE; PMID 8524317, 16713569]; Znf655 [HPRD, Lit-BM-17, SPIKE; PMID 15558030, 17145710]; Zyx [Adhesome, HPRD, SPIKE, Wang; PMID 8622875, 16713569]